# Photosynthesis > photophosphorylation > photosystem II > PS-II complex > reaction center complex > cytochrome b559 heterodimer > component beta/PsbF

Organism: Chenopodium quinoa
Source: MapMan bin assignment (MapMan store resource 546)

Genes assigned to this bin (1):
- yp_009380146.1

Identifier: 1.1.1.2.1.5.2
Parent bin: Photosynthesis > photophosphorylation > photosystem II > PS-II complex > reaction center complex > cytochrome b559 heterodimer
